MapMan bin: protein > degradation > AAA type;protein > degradation
Species: Chlamydomonas reinhardtii
Database: MapMan bin assignment (MapMan 3, JGI v5.5)
Parent bin: protein > degradation > AAA type;protein
Child terms with annotated genes: protein > degradation > AAA type;protein > degradation > ubiquitin (9); protein > degradation > AAA type;protein > degradation > metalloprotease (2)

protein > degradation > AAA type;protein > degradation > ubiquitin (9):
CHLRE_10g461250v5, CHLRE_17g700300v5, CHLRE_17g726150v5, CHLRE_17g716451v5, CHLRE_03g144967v5, CHLRE_13g580050v5, CHLRE_06g259550v5, CHLRE_10g446250v5, CHLRE_02g079300v5

protein > degradation > AAA type;protein > degradation > metalloprotease (2):
- CHLRE_01g019850v5 (uncharacterized protein)
- CHLRE_03g201100v5 (uncharacterized protein)
